Complex: Predicted complex MDFI-UNK
Organism: Homo sapiens
Complex Portal accession: CPX-15034

Components:
1. MDFI (MyoD family inhibitor, UniProt Q99750)
2. UNK (RING finger protein unkempt homolog, UniProt Q9C0B0)

hu.MAP: huMAP3_05197.1
Evidence: machine learning method evidence used in automatic assertion (ECO:0008004)